Glycine biosynthesis in Spirochaeta lutea

Class: Amino-acid biosynthesis. Proteins placed by automatic annotation (unreviewed entries).

Sub-pathway: glycine from L-serine
Step 1 of 1: glycine hydroxymethyltransferase (EC 2.1.2.1). Genes: glyA (DC28_14890, A0A098QTQ5)
  (6R)-5,10-methylene-5,6,7,8-tetrahydrofolate + glycine + H2O = (6S)-5,6,7,8-tetrahydrofolate + L-serine [RHEA:15481]
